Organism: Daucus carota
Source: MapMan bin assignment (PLAZA 5.0)

Genes assigned to this bin (1):
- DCAR_023912

MapMan bin: Amino acid metabolism > biosynthesis > pyruvate family > pyruvate-derived amino acids > leucine > 2-isopropylmalate synthase
Identifier: 4.1.3.2.5.1
Parent bin: Amino acid metabolism > biosynthesis > pyruvate family > pyruvate-derived amino acids > leucine
